Two-component system - Cylindrospermopsis curvispora
KEGG pathway ccur02020
Organism: Cylindrospermopsis curvispora (Prokaryotes > Bacteria > Cyanobacteriota > Raphidiopsis)
Projected from a reference pathway through KEGG orthologs, so not all of it need apply to this organism.
Only part of this genome's gene assignments is listed here.
Class: Environmental Information Processing > Signal transduction

Two-component signal transduction systems enable bacteria to sense, respond, and adapt to changes in their environment or in their intracellular state. Each two-component system consists of a sensor protein-histidine kinase (HK) and a response regulator (RR). In the prototypical two-component pathway, the sensor HK phosphorylates its own conserved His residue in response to a signal(s) in the environment. Subsequently, the phosphoryl group of HK is transferred onto a specific Asp residue on the RR. The activated RR can then effect changes in cellular physiology, often by regulating gene expression. Two-component pathways thus often enable cells to sense and respond to stimuli by inducing changes in transcription.

## Interactions and regulation (reference wiring, genes placed by orthology)
* Key: -> activation, -| inhibition, => induced expression, =| repressed expression, --- binding, -+- dissociation, ..> indirect effect, -/- lost interaction, ... state change.
* Orthophosphate is linked to IAR63_01655 [phoR] (relation type not given)
* Potassium cation -> IAR63_05940 [kdpD]
* Manganese is linked to IAR63_15055 [manS] (relation type not given)
* Hydrogen is linked to the complex of IAR63_09940 [hupU] + IAR63_09945 [hupV] (relation type not given)

## Genes
* IAR63_14820: NAD-dependent malic enzyme [K00027; EC 1.1.1.38]
* IAR63_06315: PAS domain S-box protein [K00575; EC 2.1.1.80]
* IAR63_13375: glutaminase [K01425; EC 3.5.1.2]
* kdpA (IAR63_16925): potassium-transporting ATPase potassium-binding subunit [K01546]
* kdpB (IAR63_16930): potassium-transporting ATPase subunit KdpB [K01547; EC 7.2.2.6]
* kdpC (IAR63_16935): potassium-transporting ATPase KdpC subunit [K01548]
* wecB (IAR63_06755): UDP-N-acetylglucosamine 2-epimerase (non-hydrolyzing) [K01791; EC 5.1.3.14]
* glnA (IAR63_09490): type I glutamate--ammonia ligase [K01915; EC 6.3.1.2]
* IAR63_14445: heme A synthase [K02259; EC 1.17.99.9]
* wecC (IAR63_02025): UDP-N-acetyl-D-mannosamine dehydrogenase [K02472; EC 1.1.1.336]
* IAR63_13555: GUN4 domain-containing protein [K04771; EC 3.4.21.107]
* IAR63_10040: D-alanyl-D-alanine carboxypeptidase family protein [K07260; EC 3.4.17.14]
* IAR63_01655: PAS domain-containing protein [K07636; EC 2.7.13.3]
* IAR63_05940: sensor histidine kinase KdpD [K07646; EC 2.7.13.3]
* IAR63_11110: HAMP domain-containing protein [K07769; EC 2.7.13.3]
* IAR63_15030: histidine kinase [K08479; EC 2.7.13.3]
* IAR63_09610: D-alanyl-D-alanine dipeptidase [K08641; EC 3.4.13.22]
* IAR63_05430: fatty acid desaturase [K10255; EC 1.14.19.23, 1.14.19.45]
* IAR63_10240: GAF domain-containing sensor histidine kinase [K11356; EC 2.7.13.3]
* IAR63_15055: sensor histidine kinase [K11520; EC 2.7.13.3]
* IAR63_11495: TRAP transporter small permease subunit [K11689]
* IAR63_09940: hydrogenase small subunit [K23548; EC 1.12.99.6]
* IAR63_09945: nickel-dependent hydrogenase large subunit [K23549; EC 1.12.99.6]
* IAR63_11435: low molecular weight phosphotyrosine protein phosphatase [K25307; EC 3.1.3.48]
